Organism: Bermanella marisrubri RED65, genome GCF_012295615.1 (Gammaproteobacteria); 5 of 12 orthologous groups of one pathway present.

- MenH, 2-succinyl-6-hydroxy-2,4-cyclohexadiene-1-carboxylate synthase (COG0596; EC 4.2.99.20): HF888_RS01830 (WP_007017909.1, 283 aa), HF888_RS03205 (WP_007018886.1, 327 aa), HF888_RS06195 (WP_007016405.1, 274 aa), HF888_RS06200 (WP_007016406.1, 290 aa), HF888_RS08230 (WP_007016794.1, 279 aa), HF888_RS08820 (WP_007016948.1, 151 aa), HF888_RS11505 (WP_083771894.1, 341 aa), HF888_RS12705 (WP_007016522.1, 270 aa), HF888_RS13785 (WP_007018437.1, 287 aa), HF888_RS16090 (WP_040297458.1, 296 aa)
  5-enolpyruvoyl-6-hydroxy-2-succinyl-cyclohex-3-ene-1-carboxylate = (1R,6R)-6-hydroxy-2-succinyl-cyclohexa-2,4-diene-1-carboxylate + pyruvate
- MenE/FadK, O-succinylbenzoic acid-CoA ligase (COG0318; EC 6.2.1.26): HF888_RS03070 (WP_007016462.1, 578 aa), HF888_RS06125 (WP_007016391.1, 561 aa), HF888_RS11075 (WP_007017395.1, 545 aa)
  2-succinylbenzoate + ATP + CoA = 2-succinylbenzoyl-CoA + AMP + diphosphate
- FadM, 1,4-dihydroxy-2-naphthoyl-CoA hydrolase (COG0824; EC 3.1.2.28): HF888_RS01440 (WP_040297838.1, 131 aa), HF888_RS05890 (WP_007016348.1, 135 aa), HF888_RS07405 (WP_007017688.1, 135 aa), HF888_RS10145 (WP_007017209.1, 136 aa), HF888_RS15800 (WP_007016618.1, 154 aa)
  1,4-dihydroxy-2-naphthoyl-CoA + H2O = 1,4-dihydroxy-2-naphthoate + CoA + H(+)
- MenA, 1,4-dihydroxy-2-naphthoate polyprenyltransferase (COG1575; EC 2.5.1.74): HF888_RS09785 (WP_007017141.1, 345 aa)
  an all-trans-polyprenyl diphosphate + 1,4-dihydroxy-2-naphthoate + H(+) = a 2-demethylmenaquinol + CO2 + diphosphate
- Add, 6-amino-6-deoxyfutalosine deaminase (COG1816; EC 3.5.4.40): HF888_RS11175 (WP_007017403.1, 350 aa)
  6-amino-6-deoxyfutalosine + H2O + H(+) = futalosine + NH4(+)
Not found in this genome: MenF (COG1169), MenD (COG1165), MenC (COG1441), MenB (COG0447), MqnA (COG1427), MtnN (COG0775), MqnD (COG2107)

Pathway or system: Menaquinone biosynthesis.
